Glutamate metabolism in Enterococcus faecalis ERR2221251
Subsystem of AGORA2 Enterococcus faecalis ERR2221251, a genome-scale metabolic model of Enterococcus faecalis ERR2221251, version 2.01. It holds 5 reactions and 5 genes.

reaction | equation | compartment | EC | gene rule | PMID
GLUR: glutamate racemase | D-Glutamate ⇌ L-glutamate | cytosol | 5.1.1.3 | ERR2221251.contigs.RAST.CDS.2239 | -
GLNS: Glutamine Synthetase | ATP + L-glutamate + Ammonium → ADP + L-glutamine + H+ + phosphate | cytosol | 6.3.1.2 | ERR2221251.contigs.RAST.CDS.1930 | -
GLUOX: L-Glutamate:NADP+ oxidoreductase (transaminating) | 2 L-glutamate + NADP+ ⇌ 2-Oxoglutarate + L-glutamine + H+ + NADPH | cytosol | 1.4.1.13 | unknown gene and (ERR2221251.contigs.RAST.CDS.1566 or ERR2221251.contigs.RAST.CDS.2182) | -
GLUDy: glutamate dehydrogenase (NADP) | L-glutamate + H2O + NADP+ ⇌ 2-Oxoglutarate + H+ + NADPH + Ammonium | cytosol | 1.4.1.4 | ERR2221251.contigs.RAST.CDS.2526 | -
P5CD: 1-pyrroline-5-carboxylate dehydrogenase | 1-Pyrroline-5-carboxylate + 2 H2O + NAD+ → L-glutamate + H+ + NADH | cytosol | 1.5.1.12 | - | -